Pathway: Fatty acid biosynthesis - Isoptericola variabilis
KEGG pathway iva00061
Organism: Isoptericola variabilis (Prokaryotes > Bacteria > Actinomycetota > Isoptericola)
Projected from a reference pathway through KEGG orthologs, so not all of it need apply to this organism.
Class: Metabolism > Lipid metabolism

Fatty acid biosynthesis, initiation (module M00082, partly present)
1) Acetyl-CoA <=> Malonyl-CoA. ATP + Acetyl-CoA + HCO3- <=> ADP + Orthophosphate + Malonyl-CoA (R00742, EC 6.4.1.2). Catalysed by acetyl-CoA/propionyl-CoA/long-chain acyl-CoA carboxylase, biotin carboxylase, biotin carboxyl carrier protein: Isova_0982.
2) Malonyl-CoA => Malonyl-[acyl-carrier protein]. Malonyl-CoA + Acyl-carrier protein <=> CoA + Malonyl-[acyl-carrier protein] (R01626, EC 2.3.1.39). Catalysed by [acyl-carrier-protein] S-malonyltransferase: Isova_1918.
3) From the substrate of step 1: Acetyl-CoA => Acetyl-[acyl-carrier protein]. Reaction R01624. No gene is listed for this step.
4) Acetyl-[acyl-carrier protein] + Malonyl-[acyl-carrier protein] => Acetoacetyl-[acp]. Acetyl-[acyl-carrier protein] + Malonyl-[acyl-carrier protein] <=> Acetoacetyl-[acp] + CO2 + Acyl-carrier protein (R04355, EC 2.3.1.179). Catalysed by 3-oxoacyl-[acyl-carrier-protein] synthase II: Isova_0085, Isova_1921.
Alternative to steps 3-4: Acetyl-CoA + Malonyl-[acyl-carrier protein] => Acetoacetyl-[acp]. Acetyl-CoA + Malonyl-[acyl-carrier protein] <=> Acetoacetyl-[acp] + CoA + CO2 (R10707, EC 2.3.1.180). Catalysed by 3-oxoacyl-[acyl-carrier-protein] synthase III: Isova_0502, Isova_1919.

Further reactions
Acetoacetyl-[acp] <=> (3R)-3-Hydroxybutanoyl-[acyl-carrier protein]. (3R)-3-Hydroxybutanoyl-[acyl-carrier protein] + NADP+ <=> Acetoacetyl-[acp] + NADPH + H+ (R04533, EC 1.1.1.100). Catalysed by 3-oxoacyl-[acyl-carrier protein] reductase: Isova_0333, Isova_1408.
Butyryl-[acp] + Malonyl-[acyl-carrier protein] => 3-Oxohexanoyl-[acp]. Butyryl-[acp] + Malonyl-[acyl-carrier protein] <=> 3-Oxohexanoyl-[acp] + CO2 + Acyl-carrier protein (R04952, EC 2.3.1.179). Catalysed by 3-oxoacyl-[acyl-carrier-protein] synthase II: Isova_0085, Isova_1921.
3-Oxohexanoyl-[acp] <=> (3R)-3-Hydroxyhexanoyl-[acyl-carrier protein]. (3R)-3-Hydroxyhexanoyl-[acyl-carrier protein] + NADP+ <=> 3-Oxohexanoyl-[acp] + NADPH + H+ (R04953, EC 1.1.1.100). Catalysed by 3-oxoacyl-[acyl-carrier protein] reductase: Isova_0333, Isova_1408.
Hexanoyl-[acp] + Malonyl-[acyl-carrier protein] => 3-Oxooctanoyl-[acp]. Hexanoyl-[acp] + Malonyl-[acyl-carrier protein] <=> 3-Oxooctanoyl-[acp] + CO2 + Acyl-carrier protein (R04957, EC 2.3.1.179). Catalysed by 3-oxoacyl-[acyl-carrier-protein] synthase II: Isova_0085, Isova_1921.
3-Oxooctanoyl-[acp] <=> (3R)-3-Hydroxyoctanoyl-[acyl-carrier protein]. (3R)-3-Hydroxyoctanoyl-[acyl-carrier protein] + NADP+ <=> 3-Oxooctanoyl-[acp] + NADPH + H+ (R04536, EC 1.1.1.100). Catalysed by 3-oxoacyl-[acyl-carrier protein] reductase: Isova_0333, Isova_1408.
Octanoyl-[acp] + Malonyl-[acyl-carrier protein] => 3-Oxodecanoyl-[acp]. Octanoyl-[acp] + Malonyl-[acyl-carrier protein] <=> 3-Oxodecanoyl-[acp] + CO2 + Acyl-carrier protein (R04960, EC 2.3.1.179). Catalysed by 3-oxoacyl-[acyl-carrier-protein] synthase II: Isova_0085, Isova_1921.
3-Oxodecanoyl-[acp] <=> (3R)-3-Hydroxydecanoyl-[acyl-carrier protein]. (3R)-3-Hydroxydecanoyl-[acyl-carrier protein] + NADP+ <=> 3-Oxodecanoyl-[acp] + NADPH (R04534, EC 1.1.1.100). Catalysed by 3-oxoacyl-[acyl-carrier protein] reductase: Isova_0333, Isova_1408.
Decanoyl-[acp] + Malonyl-[acyl-carrier protein] => 3-Oxododecanoyl-[acp]. Decanoyl-[acp] + Malonyl-[acyl-carrier protein] <=> 3-Oxododecanoyl-[acp] + CO2 + Acyl-carrier protein (R04963, EC 2.3.1.179). Catalysed by 3-oxoacyl-[acyl-carrier-protein] synthase II: Isova_0085, Isova_1921.
3-Oxododecanoyl-[acp] <=> (3R)-3-Hydroxydodecanoyl-[acyl-carrier protein]. (3R)-3-Hydroxydodecanoyl-[acyl-carrier protein] + NADP+ <=> 3-Oxododecanoyl-[acp] + NADPH + H+ (R04964, EC 1.1.1.100). Catalysed by 3-oxoacyl-[acyl-carrier protein] reductase: Isova_0333, Isova_1408.
Dodecanoyl-[acyl-carrier protein] + Malonyl-[acyl-carrier protein] => 3-Oxotetradecanoyl-[acp]. Dodecanoyl-[acyl-carrier protein] + Malonyl-[acyl-carrier protein] <=> 3-Oxotetradecanoyl-[acp] + CO2 + Acyl-carrier protein (R04726, EC 2.3.1.179). Catalysed by 3-oxoacyl-[acyl-carrier-protein] synthase II: Isova_0085, Isova_1921.
3-Oxotetradecanoyl-[acp] <=> (3R)-3-Hydroxytetradecanoyl-[acyl-carrier protein]. (3R)-3-Hydroxytetradecanoyl-[acyl-carrier protein] + NADP+ <=> 3-Oxotetradecanoyl-[acp] + NADPH + H+ (R04566, EC 1.1.1.100). Catalysed by 3-oxoacyl-[acyl-carrier protein] reductase: Isova_0333, Isova_1408.
Tetradecanoyl-[acp] + Malonyl-[acyl-carrier protein] => 3-Oxohexadecanoyl-[acp]. Tetradecanoyl-[acp] + Malonyl-[acyl-carrier protein] <=> 3-Oxohexadecanoyl-[acp] + CO2 + Acyl-carrier protein (R04968, EC 2.3.1.179). Catalysed by 3-oxoacyl-[acyl-carrier-protein] synthase II: Isova_0085, Isova_1921.
3-Oxohexadecanoyl-[acp] <=> (3R)-3-Hydroxypalmitoyl-[acyl-carrier protein]. (3R)-3-Hydroxypalmitoyl-[acyl-carrier protein] + NADP+ <=> 3-Oxohexadecanoyl-[acp] + NADPH + H+ (R04543, EC 1.1.1.100). Catalysed by 3-oxoacyl-[acyl-carrier protein] reductase: Isova_0333, Isova_1408.
Hexadecanoic acid => Palmitoyl-CoA. ATP + Hexadecanoic acid + CoA <=> AMP + Palmitoyl-CoA + Diphosphate (R01280, EC 6.2.1.3). Catalysed by long-chain-fatty-acid---CoA ligase: Isova_1096, Isova_1818.
Acyl-[acyl-carrier protein] + Malonyl-[acyl-carrier protein] => 3-Oxoacyl-[acyl-carrier protein]. Acyl-[acyl-carrier protein] + Malonyl-[acyl-carrier protein] <=> 3-Oxoacyl-[acyl-carrier protein] + CO2 + Acyl-carrier protein (R02768, EC 2.3.1.179). Catalysed by 3-oxoacyl-[acyl-carrier-protein] synthase II: Isova_0085, Isova_1921.
3-Oxoacyl-[acyl-carrier protein] <=> (3R)-3-Hydroxyacyl-[acyl-carrier protein]. (3R)-3-Hydroxyacyl-[acyl-carrier protein] + NADP+ <=> 3-Oxoacyl-[acyl-carrier protein] + NADPH + H+ (R02767, EC 1.1.1.100). Catalysed by 3-oxoacyl-[acyl-carrier protein] reductase: Isova_0333, Isova_1408.
Hexadecanoyl-[acp] + Malonyl-[acyl-carrier protein] => 3-Oxostearoyl-[acp]. Hexadecanoyl-[acp] + Malonyl-[acyl-carrier protein] <=> 3-Oxostearoyl-[acp] + Acyl-carrier protein + CO2 (R07762, EC 2.3.1.179). Catalysed by 3-oxoacyl-[acyl-carrier-protein] synthase II: Isova_0085, Isova_1921.
3-Oxostearoyl-[acp] <=> (3R)-3-Hydroxyoctadecanoyl-[acyl-carrier protein]. 3-Oxostearoyl-[acp] + NADPH + H+ <=> (3R)-3-Hydroxyoctadecanoyl-[acyl-carrier protein] + NADP+ (R07763, EC 1.1.1.100). Catalysed by 3-oxoacyl-[acyl-carrier protein] reductase: Isova_0333, Isova_1408.
Long-chain fatty acid => Long-chain acyl-CoA. ATP + Long-chain fatty acid + CoA <=> AMP + Diphosphate + Long-chain acyl-CoA (R00390, EC 6.2.1.3). Catalysed by long-chain-fatty-acid---CoA ligase: Isova_1096, Isova_1818.

Other genes on the map
Isova_1920: Acyl carrier protein [K02078]

Modules complete in this genome
beta-Oxidation, acyl-CoA synthesis (M00086)
